Organism: Microlunatus antarcticus. Proteins placed by automatic annotation (unreviewed entries).

Member. Genes: FHX39_001733 (A0A7W5JV16)
  1,2-di-(9Z-octadecenoyl)-sn-glycero-3-cytidine-5'-diphosphate + 1D-myo-inositol 3-phosphate = 1,2-di-(9Z-octadecenoyl)-sn-glycero-3-phospho-(1D-myo-inositol-3-phosphate) + CMP + H(+) [RHEA:61216]
  a CDP-1,2-diacyl-sn-glycerol + 1D-myo-inositol 3-phosphate = a 1,2-diacyl-sn-glycero-3-phospho-(1D-myo-inositol-3-phosphate) + CMP + H(+) [RHEA:60504]

Pathway: phosphatidylinositol phosphate biosynthesis (phospholipid metabolism) in Microlunatus antarcticus.
